A KEGG organism pathway
Organism: Paenibacillus taichungensis (Prokaryotes > Bacteria > Bacilli > Paenibacillus)
Derived from the reference map by orthology, which does not show that the pathway is active here.
Only part of this genome's gene assignments is listed here.

Reactions
  Digalactosylceramide => Galactosylceramide. Digalactosylceramide + H2O <=> Galactosylceramide + D-Galactose (R04019, EC 3.2.1.22). Catalysed by alpha-galactosidase: ACJYJG_05585; alpha-galactosidase: ACJYJG_10685.
  Glucosylceramide => N-Acylsphingosine. Glucosylceramide + H2O <=> D-Glucose + N-Acylsphingosine (R01498, EC 3.2.1.45). Catalysed by glucosylceramidase: ACJYJG_14255.
  alpha-D-Galactosyl-(1->4)-beta-D-galactosyl-(1->4)-beta-D-glucosyl-(1<->1)-ceramide => Lactosylceramide. alpha-D-Galactosyl-(1->4)-beta-D-galactosyl-(1->4)-beta-D-glucosyl-(1<->1)-ceramide + H2O <=> D-Galactose + Lactosylceramide (R03618, EC 3.2.1.22). Catalysed by alpha-galactosidase: ACJYJG_05585; alpha-galactosidase: ACJYJG_10685.
  D-Glucosylsphingosine => Sphingosine. D-Glucosylsphingosine + H2O <=> D-Glucose + Sphingosine (R13178, EC 3.2.1.45). Catalysed by glucosylceramidase: ACJYJG_14255.

Name of this pathway: Sphingolipid metabolism - Paenibacillus taichungensis
KEGG pathway ptac00600
Class: Metabolism > Lipid metabolism
